Organism: Veillonella rodentium. Proteins placed by automatic annotation (unreviewed entries).

Member: pyruvate, water dikinase (EC 2.7.9.2). Genes: ppsA (SAMEA44547418_01074, A0A239Z8A6)
  pyruvate + ATP + H2O = phosphoenolpyruvate + AMP + phosphate + 2 H(+) [RHEA:11364]
Member: triose-phosphate isomerase (EC 5.3.1.1). Genes: tpiA (SAMEA44547418_01157, A0A239ZAP6)
  D-glyceraldehyde 3-phosphate = dihydroxyacetone phosphate [RHEA:18585]
Member: phosphoenolpyruvate carboxykinase (ATP) (EC 4.1.1.49). Genes: pckA (SAMEA44547418_00229, A0A239YCR8)
  oxaloacetate + ATP = phosphoenolpyruvate + ADP + CO2 [RHEA:18617]
Member: L-serine ammonia-lyase (EC 4.3.1.17). Genes: sdhB (SAMEA44547418_01621, A0A239ZRL4)
  L-serine = pyruvate + NH4(+) [RHEA:19169]

Pathway: gluconeogenesis (carbohydrate biosynthesis) in Veillonella rodentium.
